MapMan bin: RNA biosynthesis > RNA polymerase II-dependent transcription > transcription co-activation > SAGA complex > SPT recruitment module
Species: Citrus clementina
Database: MapMan bin assignment (PLAZA 5.0)
Identifier: 15.3.4.3.3
Parent bin: RNA biosynthesis > RNA polymerase II-dependent transcription > transcription co-activation > SAGA complex
Child terms with annotated genes: RNA biosynthesis > RNA polymerase II-dependent transcription > transcription co-activation > SAGA complex > SPT recruitment module > assembly platform component TRA1 (1); RNA biosynthesis > RNA polymerase II-dependent transcription > transcription co-activation > SAGA complex > SPT recruitment module > component ADA1 (4); RNA biosynthesis > RNA polymerase II-dependent transcription > transcription co-activation > SAGA complex > SPT recruitment module > component SPT20/ADA5 (1); RNA biosynthesis > RNA polymerase II-dependent transcription > transcription co-activation > SAGA complex > SPT recruitment module > component HAF/TAF1 (2); RNA biosynthesis > RNA polymerase II-dependent transcription > transcription co-activation > SAGA complex > SPT recruitment module > component SPT3/TAF13 (2)

RNA biosynthesis > RNA polymerase II-dependent transcription > transcription co-activation > SAGA complex > SPT recruitment module > assembly platform component TRA1 (1):
- LOC18037620 (transformation/transcription domain-associated protein)

RNA biosynthesis > RNA polymerase II-dependent transcription > transcription co-activation > SAGA complex > SPT recruitment module > component ADA1 (4):
LOC18034754, LOC18036452, LOC18037829, LOC18053878

RNA biosynthesis > RNA polymerase II-dependent transcription > transcription co-activation > SAGA complex > SPT recruitment module > component SPT20/ADA5 (1):
- LOC18036622 (uncharacterized LOC18036622)

RNA biosynthesis > RNA polymerase II-dependent transcription > transcription co-activation > SAGA complex > SPT recruitment module > component HAF/TAF1 (2):
LOC18033160 Ciclev10004140m.g

RNA biosynthesis > RNA polymerase II-dependent transcription > transcription co-activation > SAGA complex > SPT recruitment module > component SPT3/TAF13 (2):
LOC18050072 LOC18041857
